Path2Models BMID000000140317: Steroid degradation
Organism: Equus caballus
2 reactions and 4 genes.
The model assigns no subsystems; reactions are grouped by the KEGG pathway of their KEGG reaction, so a group may be only a fragment of its pathway. Arrows are two-way because the pipeline did not curate directions.

- H(+) + androstenedione + NADPH ⇌ testosterone + NADP(+) in the intracellular. Testosterone:NADP+ 17-oxidoreductase (EC 1.1.1.239, 1.1.1.51, 1.1.1.62, 1.1.1.63, 1.1.1.64), encoded by HSD17B3 or HSD17B6 or HSD17B8 or HSD17B2. KEGG R01838.
- H(+) + NADH(2-) + androstenedione ⇌ testosterone + NAD(+) in the intracellular. Testosterone:NAD+ 17-oxidoreductase (EC 1.1.1.239, 1.1.1.51, 1.1.1.62, 1.1.1.63), encoded by HSD17B6 or HSD17B8 or HSD17B2 or HSD17B3. KEGG R01836.